A KEGG organism pathway
Organism: Paralcaligenes sp. KSB-10 (Prokaryotes > Bacteria > Betaproteobacteria > Paralcaligenes)
Projected from a reference pathway through KEGG orthologs, so not all of it need apply to this organism.

[Reactions]
  L-Selenocysteine => L-Alanine + Hydrogen selenide. L-Selenocysteine + Reduced acceptor <=> Hydrogen selenide + L-Alanine + Acceptor (R03599, EC 4.4.1.16). Catalysed by cysteine desulfurase / selenocysteine lyase: LSG25_01710.
  Hydrogen selenide => Selenophosphoric acid. ATP + Hydrogen selenide + H2O <=> AMP + Selenophosphoric acid + Orthophosphate (R03595, EC 2.7.9.3). Catalysed by selenide, water dikinase: selD (LSG25_00755).
  Selenate => Adenylyl selenate. ATP + Selenate <=> Diphosphate + Adenylyl selenate (R04929, EC 2.7.7.4). Catalysed by sulfate adenylyltransferase subunit 1: LSG25_12610; sulfate adenylyltransferase subunit 2: cysD (LSG25_12615).
  Se-Methyl-L-selenocysteine => Methaneselenol. Se-Methyl-L-selenocysteine + H2O <=> Pyruvate + Ammonia + Methaneselenol (R09366, EC 4.4.1.1). Catalysed by cystathionine gamma-lyase: LSG25_07065.
  L-Selenocystathionine => Selenohomocysteine. L-Selenocystathionine + H2O <=> Selenohomocysteine + Ammonia + Pyruvate (R04941, EC 4.4.1.13). Catalysed by cysteine-S-conjugate beta-lyase: metC (LSG25_15265), metC (LSG25_18660).
  Selenohomocysteine => L-Selenomethionine. Selenohomocysteine + 5-Methyltetrahydropteroyltri-L-glutamate <=> L-Selenomethionine + Tetrahydropteroyltri-L-glutamate (R09365, EC 2.1.1.13, 2.1.1.14). Catalysed by 5-methyltetrahydrofolate--homocysteine methyltransferase: metH (LSG25_18435); 5-methyltetrahydropteroyltriglutamate--homocysteine methyltransferase: metE (LSG25_03830).
  L-Selenomethionine => Methaneselenol. L-Selenomethionine + H2O <=> Methaneselenol + Ammonia + 2-Oxobutanoate (R04770, EC 4.4.1.1). Catalysed by cystathionine gamma-lyase: LSG25_07065.
  L-Selenomethionine => Selenomethionyl-tRNA(Met). ATP + L-Selenomethionine + tRNA(Met) <=> AMP + Diphosphate + Selenomethionyl-tRNA(Met) (R04773, EC 6.1.1.10). Catalysed by methionyl-tRNA synthetase: metG (LSG25_19155).
  Selenite => Hydrogen selenide. Hydrogen selenide + 3 NADP+ + 3 H2O <=> Selenite + 3 NADPH + 5 H+ (R03596, EC 1.8.1.9). Catalysed by thioredoxin reductase (NADPH): trxB (LSG25_09960).
  Methylselenic acid => Methaneselenol. 2 NADPH + 2 H+ + Methylselenic acid <=> 2 NADP+ + 2 H2O + Methaneselenol (R09372, EC 1.8.1.9). Catalysed by thioredoxin reductase (NADPH): trxB.

The pathway described above: Selenocompound metabolism - Paralcaligenes sp. KSB-10
KEGG pathway park00450
Class: Metabolism > Metabolism of other amino acids
